Organism: Colletotrichum nymphaeae SA-01. Proteins placed by automatic annotation (unreviewed entries).

Sub-pathway: D-ribose 5-phosphate from D-ribulose 5-phosphate (non-oxidative stage)
Step 1 of 1: ribose-5-phosphate isomerase (EC 5.3.1.6). Genes: CNYM01_11725 (A0A135UWK0)
  aldehydo-D-ribose 5-phosphate = D-ribulose 5-phosphate [RHEA:14657]

Sub-pathway: D-glyceraldehyde 3-phosphate and beta-D-fructose 6-phosphate from D-ribose 5-phosphate and D-xylulose 5-phosphate (non-oxidative stage)
Step 2 of 3: transaldolase (EC 2.2.1.2). Genes: CNYM01_03467 (A0A135TW48), CNYM01_02346 (A0A135UNU2)
  D-sedoheptulose 7-phosphate + D-glyceraldehyde 3-phosphate = D-erythrose 4-phosphate + beta-D-fructose 6-phosphate [RHEA:17053]

Sub-pathway: D-ribulose 5-phosphate from D-glucose 6-phosphate (oxidative stage)
Step 1 of 3: glucose-6-phosphate dehydrogenase (NADP(+)) (EC 1.1.1.49); glucose-6-phosphate dehydrogenase [NAD(P)(+)] (EC 1.1.1.363). Genes: CNYM01_09285 (A0A135U135)
  D-glucose 6-phosphate + NADP(+) = 6-phospho-D-glucono-1,5-lactone + NADPH + H(+) [RHEA:15841]
Step 2 of 3: 6-phosphogluconolactonase (EC 3.1.1.31). Genes: CNYM01_06219 (A0A135SVQ7)
  6-phospho-D-glucono-1,5-lactone + H2O = 6-phospho-D-gluconate + H(+) [RHEA:12556]
Step 3 of 3: phosphogluconate dehydrogenase (NADP(+)-dependent, decarboxylating) (EC 1.1.1.44). Genes: CNYM01_13121 (A0A135UFX7)
  6-phospho-D-gluconate + NADP(+) = D-ribulose 5-phosphate + CO2 + NADPH [RHEA:10116]

Sub-pathway: D-xylulose 5-phosphate from D-ribulose 5-phosphate (non-oxidative stage)
Step 1 of 1: ribulose-phosphate 3-epimerase (EC 5.1.3.1). Genes: CNYM01_11707 (A0A135TVT2)
  D-ribulose 5-phosphate = D-xylulose 5-phosphate [RHEA:13677]

Pathway: pentose phosphate pathway (carbohydrate degradation) in Colletotrichum nymphaeae SA-01.
